Pathway: Galactose metabolism - Wolffia australiana
KEGG pathway wau00052
Organism: Wolffia australiana (Eukaryotes > Plants > Monocots > Alismatales)
Genes are placed on KEGG's reference pathway by orthology. The organism may not use every step.
Only part of this genome's gene assignments is listed here.
Class: Metabolism > Carbohydrate metabolism

## Reactions
UDP-alpha-D-galactose <=> UDP-glucose. UDP-glucose <=> UDP-alpha-D-galactose (R00291, EC 5.1.3.2). Catalysed by UDP-glucose 4-epimerase: LOC144703086 (144703086).
alpha-D-Glucose <=> alpha-D-Glucose 6-phosphate. ATP + alpha-D-Glucose <=> ADP + alpha-D-Glucose 6-phosphate (R01786, EC 2.7.1.1). Catalysed by hexokinase: LOC144702441 (144702441).
alpha-D-Galactosyl-(1->3)-1D-myo-inositol <=> D-Galactose + myo-Inositol. alpha-D-Galactosyl-(1->3)-1D-myo-inositol + H2O <=> myo-Inositol + D-Galactose (R01194, EC 3.2.1.22). Catalysed by alpha-galactosidase: LOC144707174 (144707174), LOC144715477 (144715477).
Raffinose => Sucrose. Raffinose + H2O <=> D-Galactose + Sucrose (R01103, EC 3.2.1.22). Catalysed by alpha-galactosidase: LOC144707174, LOC144715477.
Sucrose => D-Glucose + D-Fructose. Sucrose + H2O <=> D-Fructose + D-Glucose (R00801, EC 3.2.1.26). Catalysed by beta-fructofuranosidase: LOC144705332 (144705332), LOC144705396 (144705396), A/N-INVA (144713226), LOC144716292 (144716292).
Raffinose => Melibiose. Raffinose + H2O <=> Melibiose + D-Fructose (R02410, EC 3.2.1.26). Catalysed by beta-fructofuranosidase: LOC144705332, LOC144705396, A/N-INVA, LOC144716292.
Melibiose => D-Galactose + D-Glucose. Melibiose + H2O <=> D-Galactose + D-Glucose (R01101, EC 3.2.1.22). Catalysed by alpha-galactosidase: LOC144707174, LOC144715477.
Stachyose => D-Galactose + Raffinose. Stachyose + H2O <=> Raffinose + D-Galactose (R03634, EC 3.2.1.22). Catalysed by alpha-galactosidase: LOC144707174, LOC144715477.
Stachyose => D-Gal alpha 1->6D-Gal alpha 1->6D-Glucose. Stachyose + H2O <=> D-Gal alpha 1->6D-Gal alpha 1->6D-Glucose + D-Fructose (R03635, EC 3.2.1.26). Catalysed by beta-fructofuranosidase: LOC144705332, LOC144705396, A/N-INVA, LOC144716292.
D-Gal alpha 1->6D-Gal alpha 1->6D-Glucose => Melibiose + D-Galactose. D-Gal alpha 1->6D-Gal alpha 1->6D-Glucose + H2O <=> D-Galactose + Melibiose (R05549, EC 3.2.1.22). Catalysed by alpha-galactosidase: LOC144707174, LOC144715477.
D-Glucose 1-phosphate <=> alpha-D-Glucose 6-phosphate (R00959, EC 5.4.2.2). Catalysed by phosphoglucomutase: LOC144713640 (144713640), PGM (144714999).
3-beta-D-Galactosyl-sn-glycerol <=> Glycerol + D-Galactose. 3-beta-D-Galactosyl-sn-glycerol + H2O <=> D-Galactose + Glycerol (R01104, EC 3.2.1.22). Catalysed by alpha-galactosidase: LOC144707174, LOC144715477.
Epimelibiose <=> D-Mannose + D-Galactose. Epimelibiose + H2O <=> D-Mannose + D-Galactose (R01329, EC 3.2.1.22). Catalysed by alpha-galactosidase: LOC144707174, LOC144715477.
Melibiitol <=> D-Sorbitol + D-Galactose. Melibiitol + H2O <=> D-Sorbitol + D-Galactose (R02926, EC 3.2.1.22). Catalysed by alpha-galactosidase: LOC144707174, LOC144715477.
